Reactions with no subsystem in Brettanomyces bruxellensis (part 9 of 18)
Subsystem of ecModel_batch_improved (Yeast-Species-GEMs, ec_Dekkera_bruxellensis_GEM), a genome-scale metabolic model of Brettanomyces bruxellensis. It holds 3295 reactions and 604 genes.

- pmet_r_3813 [endoplasmic reticulum membrane] + 3.5162e-11 prot_A0A3F2Y9U2 [cytoplasm] => phosphatidyl-L-serine (1-16:0, 2-16:1) [Golgi membrane]. phosphatidyl-L-serine (1-16:0, 2-16:1) transport, ER membrane-Golgi membrane (No1), encoded by A0A3F2Y9U2_DEKBR.
- phosphatidyl-L-serine (1-16:0, 2-16:1) [endoplasmic reticulum membrane] + 3.5162e-11 prot_A0A3F2Y9U2 [cytoplasm] => phosphatidyl-L-serine (1-16:0, 2-16:1) [cell envelope]. phosphatidyl-L-serine (1-16:0, 2-16:1) transport, ER membrane-cell envelope (No1), encoded by A0A3F2Y9U2_DEKBR.
- phosphatidyl-L-serine (1-16:0, 2-16:1) [cell envelope] + 3.5162e-11 prot_A0A3F2Y9U2 [cytoplasm] => phosphatidyl-L-serine (1-16:0, 2-16:1) [endoplasmic reticulum membrane]. phosphatidyl-L-serine (1-16:0, 2-16:1) transport, ER membrane-cell envelope (reversible) (No1), encoded by A0A3F2Y9U2_DEKBR.
- 3.5162e-11 prot_A0A3F2Y9F7 [cytoplasm] + pmet_r_3813_REV [Golgi membrane] => phosphatidyl-L-serine (1-16:0, 2-16:1) [endoplasmic reticulum membrane]. phosphatidyl-L-serine (1-16:0, 2-16:1) transport, ER membrane-Golgi membrane (reversible) (No2), encoded by A0A3F2Y9F7_DEKBR.
- 3.5162e-11 prot_A0A3F2Y9F7 [cytoplasm] + pmet_r_3814 [endoplasmic reticulum membrane] => phosphatidyl-L-serine (1-16:1, 2-16:1) [Golgi membrane]. phosphatidyl-L-serine (1-16:1, 2-16:1) transport, ER membrane-Golgi membrane (No2), encoded by A0A3F2Y9F7_DEKBR.
- phosphatidyl-L-serine (1-16:1, 2-16:1) => pmet_r_3814_REV in the Golgi membrane. phosphatidyl-L-serine (1-16:1, 2-16:1) transport, ER membrane-Golgi membrane (reversible) (arm), encoded by A0A3F2Y9U2_DEKBR or A0A3F2Y9F7_DEKBR.
- 3.5162e-11 prot_A0A3F2Y9U2 [cytoplasm] + pmet_r_3814_REV [Golgi membrane] => phosphatidyl-L-serine (1-16:1, 2-16:1) [endoplasmic reticulum membrane]. phosphatidyl-L-serine (1-16:1, 2-16:1) transport, ER membrane-Golgi membrane (reversible) (No1), encoded by A0A3F2Y9U2_DEKBR.
- phosphatidyl-L-serine (1-16:1, 2-16:1) [endoplasmic reticulum membrane] => 0.731948 phosphatidyl-L-serine backbone [endoplasmic reticulum membrane] + 0.508826 C16:1 chain [cytoplasm]. phosphatidyl-L-serine (1-16:1, 2-16:1) [endoplasmic reticulum membrane] SLIME rxn, no gene assigned. NOTES: pseudo-reaction part of the SLIMEr formalism (PR #112); units in mg/gDWh
- phosphatidyl-L-serine (1-16:1, 2-16:1) [endoplasmic reticulum membrane] => phosphatidyl-L-serine (1-16:1, 2-16:1) [mitochondrial membrane]. phosphatidyl-L-serine (1-16:1, 2-16:1) transport, ER membrane-mitochondrial membrane, no gene assigned.
- phosphatidyl-L-serine (1-16:1, 2-16:1) [mitochondrial membrane] => phosphatidyl-L-serine (1-16:1, 2-16:1) [endoplasmic reticulum membrane]. phosphatidyl-L-serine (1-16:1, 2-16:1) transport, ER membrane-mitochondrial membrane (reversible), no gene assigned.
- phosphatidyl-L-serine (1-16:1, 2-16:1) [endoplasmic reticulum membrane] => phosphatidyl-L-serine (1-16:1, 2-16:1) [vacuolar membrane]. phosphatidyl-L-serine (1-16:1, 2-16:1) transport, ER membrane-vacuolar membrane, no gene assigned.
- phosphatidyl-L-serine (1-16:1, 2-16:1) [vacuolar membrane] => phosphatidyl-L-serine (1-16:1, 2-16:1) [endoplasmic reticulum membrane]. phosphatidyl-L-serine (1-16:1, 2-16:1) transport, ER membrane-vacuolar membrane (reversible), no gene assigned.
- phosphatidyl-L-serine (1-16:1, 2-16:1) => pmet_r_3814 in the endoplasmic reticulum membrane. phosphatidyl-L-serine (1-16:1, 2-16:1) transport, ER membrane-Golgi membrane (arm), encoded by A0A3F2Y9U2_DEKBR or A0A3F2Y9F7_DEKBR.
- 3.5162e-11 prot_A0A3F2Y9U2 [cytoplasm] + pmet_r_3814 [endoplasmic reticulum membrane] => phosphatidyl-L-serine (1-16:1, 2-16:1) [Golgi membrane]. phosphatidyl-L-serine (1-16:1, 2-16:1) transport, ER membrane-Golgi membrane (No1), encoded by A0A3F2Y9U2_DEKBR.
- phosphatidyl-L-serine (1-16:1, 2-16:1) [endoplasmic reticulum membrane] + 3.5162e-11 prot_A0A3F2Y9U2 [cytoplasm] => phosphatidyl-L-serine (1-16:1, 2-16:1) [cell envelope]. phosphatidyl-L-serine (1-16:1, 2-16:1) transport, ER membrane-cell envelope (No1), encoded by A0A3F2Y9U2_DEKBR.
- phosphatidyl-L-serine (1-16:1, 2-16:1) [cell envelope] + 3.5162e-11 prot_A0A3F2Y9U2 [cytoplasm] => phosphatidyl-L-serine (1-16:1, 2-16:1) [endoplasmic reticulum membrane]. phosphatidyl-L-serine (1-16:1, 2-16:1) transport, ER membrane-cell envelope (reversible) (No1), encoded by A0A3F2Y9U2_DEKBR.
- 3.5162e-11 prot_A0A3F2Y9F7 [cytoplasm] + pmet_r_3814_REV [Golgi membrane] => phosphatidyl-L-serine (1-16:1, 2-16:1) [endoplasmic reticulum membrane]. phosphatidyl-L-serine (1-16:1, 2-16:1) transport, ER membrane-Golgi membrane (reversible) (No2), encoded by A0A3F2Y9F7_DEKBR.
- 3.5162e-11 prot_A0A3F2Y9F7 [cytoplasm] + pmet_r_3815 [endoplasmic reticulum membrane] => phosphatidyl-L-serine (1-18:0, 2-16:1) [Golgi membrane]. phosphatidyl-L-serine (1-18:0, 2-16:1) transport, ER membrane-Golgi membrane (No2), encoded by A0A3F2Y9F7_DEKBR.
- phosphatidyl-L-serine (1-18:0, 2-16:1) => pmet_r_3815_REV in the Golgi membrane. phosphatidyl-L-serine (1-18:0, 2-16:1) transport, ER membrane-Golgi membrane (reversible) (arm), encoded by A0A3F2Y9U2_DEKBR or A0A3F2Y9F7_DEKBR.
- 3.5162e-11 prot_A0A3F2Y9U2 [cytoplasm] + pmet_r_3815_REV [Golgi membrane] => phosphatidyl-L-serine (1-18:0, 2-16:1) [endoplasmic reticulum membrane]. phosphatidyl-L-serine (1-18:0, 2-16:1) transport, ER membrane-Golgi membrane (reversible) (No1), encoded by A0A3F2Y9U2_DEKBR.
- phosphatidyl-L-serine (1-18:0, 2-16:1) [endoplasmic reticulum membrane] => 0.762018 phosphatidyl-L-serine backbone [endoplasmic reticulum membrane] + 0.254413 C16:1 chain [cytoplasm] + 0.284483 C18:0 chain [cytoplasm]. phosphatidyl-L-serine (1-18:0, 2-16:1) [endoplasmic reticulum membrane] SLIME rxn, no gene assigned. NOTES: pseudo-reaction part of the SLIMEr formalism (PR #112); units in mg/gDWh
- phosphatidyl-L-serine (1-18:0, 2-16:1) [endoplasmic reticulum membrane] => phosphatidyl-L-serine (1-18:0, 2-16:1) [mitochondrial membrane]. phosphatidyl-L-serine (1-18:0, 2-16:1) transport, ER membrane-mitochondrial membrane, no gene assigned.
- phosphatidyl-L-serine (1-18:0, 2-16:1) [mitochondrial membrane] => phosphatidyl-L-serine (1-18:0, 2-16:1) [endoplasmic reticulum membrane]. phosphatidyl-L-serine (1-18:0, 2-16:1) transport, ER membrane-mitochondrial membrane (reversible), no gene assigned.
- phosphatidyl-L-serine (1-18:0, 2-16:1) [endoplasmic reticulum membrane] => phosphatidyl-L-serine (1-18:0, 2-16:1) [vacuolar membrane]. phosphatidyl-L-serine (1-18:0, 2-16:1) transport, ER membrane-vacuolar membrane, no gene assigned.
- phosphatidyl-L-serine (1-18:0, 2-16:1) [vacuolar membrane] => phosphatidyl-L-serine (1-18:0, 2-16:1) [endoplasmic reticulum membrane]. phosphatidyl-L-serine (1-18:0, 2-16:1) transport, ER membrane-vacuolar membrane (reversible), no gene assigned.
- phosphatidyl-L-serine (1-18:0, 2-16:1) => pmet_r_3815 in the endoplasmic reticulum membrane. phosphatidyl-L-serine (1-18:0, 2-16:1) transport, ER membrane-Golgi membrane (arm), encoded by A0A3F2Y9U2_DEKBR or A0A3F2Y9F7_DEKBR.
- 3.5162e-11 prot_A0A3F2Y9U2 [cytoplasm] + pmet_r_3815 [endoplasmic reticulum membrane] => phosphatidyl-L-serine (1-18:0, 2-16:1) [Golgi membrane]. phosphatidyl-L-serine (1-18:0, 2-16:1) transport, ER membrane-Golgi membrane (No1), encoded by A0A3F2Y9U2_DEKBR.
- phosphatidyl-L-serine (1-18:0, 2-16:1) [endoplasmic reticulum membrane] + 3.5162e-11 prot_A0A3F2Y9U2 [cytoplasm] => phosphatidyl-L-serine (1-18:0, 2-16:1) [cell envelope]. phosphatidyl-L-serine (1-18:0, 2-16:1) transport, ER membrane-cell envelope (No1), encoded by A0A3F2Y9U2_DEKBR.
- phosphatidyl-L-serine (1-18:0, 2-16:1) [cell envelope] + 3.5162e-11 prot_A0A3F2Y9U2 [cytoplasm] => phosphatidyl-L-serine (1-18:0, 2-16:1) [endoplasmic reticulum membrane]. phosphatidyl-L-serine (1-18:0, 2-16:1) transport, ER membrane-cell envelope (reversible) (No1), encoded by A0A3F2Y9U2_DEKBR.
- 3.5162e-11 prot_A0A3F2Y9F7 [cytoplasm] + pmet_r_3815_REV [Golgi membrane] => phosphatidyl-L-serine (1-18:0, 2-16:1) [endoplasmic reticulum membrane]. phosphatidyl-L-serine (1-18:0, 2-16:1) transport, ER membrane-Golgi membrane (reversible) (No2), encoded by A0A3F2Y9F7_DEKBR.
- 3.5162e-11 prot_A0A3F2Y9F7 [cytoplasm] + pmet_r_3816 [endoplasmic reticulum membrane] => phosphatidyl-L-serine (1-18:1, 2-16:1) [Golgi membrane]. phosphatidyl-L-serine (1-18:1, 2-16:1) transport, ER membrane-Golgi membrane (No2), encoded by A0A3F2Y9F7_DEKBR.
- phosphatidyl-L-serine (1-18:1, 2-16:1) => pmet_r_3816_REV in the Golgi membrane. phosphatidyl-L-serine (1-18:1, 2-16:1) transport, ER membrane-Golgi membrane (reversible) (arm), encoded by A0A3F2Y9U2_DEKBR or A0A3F2Y9F7_DEKBR.
- 3.5162e-11 prot_A0A3F2Y9U2 [cytoplasm] + pmet_r_3816_REV [Golgi membrane] => phosphatidyl-L-serine (1-18:1, 2-16:1) [endoplasmic reticulum membrane]. phosphatidyl-L-serine (1-18:1, 2-16:1) transport, ER membrane-Golgi membrane (reversible) (No1), encoded by A0A3F2Y9U2_DEKBR.
- phosphatidyl-L-serine (1-18:1, 2-16:1) [endoplasmic reticulum membrane] => 0.760002 phosphatidyl-L-serine backbone [endoplasmic reticulum membrane] + 0.254413 C16:1 chain [cytoplasm] + 0.282467 C18:1 chain [cytoplasm]. phosphatidyl-L-serine (1-18:1, 2-16:1) [endoplasmic reticulum membrane] SLIME rxn, no gene assigned. NOTES: pseudo-reaction part of the SLIMEr formalism (PR #112); units in mg/gDWh
- phosphatidyl-L-serine (1-18:1, 2-16:1) [endoplasmic reticulum membrane] => phosphatidyl-L-serine (1-18:1, 2-16:1) [mitochondrial membrane]. phosphatidyl-L-serine (1-18:1, 2-16:1) transport, ER membrane-mitochondrial membrane, no gene assigned.
- phosphatidyl-L-serine (1-18:1, 2-16:1) [mitochondrial membrane] => phosphatidyl-L-serine (1-18:1, 2-16:1) [endoplasmic reticulum membrane]. phosphatidyl-L-serine (1-18:1, 2-16:1) transport, ER membrane-mitochondrial membrane (reversible), no gene assigned.
- phosphatidyl-L-serine (1-18:1, 2-16:1) [endoplasmic reticulum membrane] => phosphatidyl-L-serine (1-18:1, 2-16:1) [vacuolar membrane]. phosphatidyl-L-serine (1-18:1, 2-16:1) transport, ER membrane-vacuolar membrane, no gene assigned.
- phosphatidyl-L-serine (1-18:1, 2-16:1) [vacuolar membrane] => phosphatidyl-L-serine (1-18:1, 2-16:1) [endoplasmic reticulum membrane]. phosphatidyl-L-serine (1-18:1, 2-16:1) transport, ER membrane-vacuolar membrane (reversible), no gene assigned.
- phosphatidyl-L-serine (1-18:1, 2-16:1) => pmet_r_3816 in the endoplasmic reticulum membrane. phosphatidyl-L-serine (1-18:1, 2-16:1) transport, ER membrane-Golgi membrane (arm), encoded by A0A3F2Y9U2_DEKBR or A0A3F2Y9F7_DEKBR.
- 3.5162e-11 prot_A0A3F2Y9U2 [cytoplasm] + pmet_r_3816 [endoplasmic reticulum membrane] => phosphatidyl-L-serine (1-18:1, 2-16:1) [Golgi membrane]. phosphatidyl-L-serine (1-18:1, 2-16:1) transport, ER membrane-Golgi membrane (No1), encoded by A0A3F2Y9U2_DEKBR.
- phosphatidyl-L-serine (1-18:1, 2-16:1) [endoplasmic reticulum membrane] + 3.5162e-11 prot_A0A3F2Y9U2 [cytoplasm] => phosphatidyl-L-serine (1-18:1, 2-16:1) [cell envelope]. phosphatidyl-L-serine (1-18:1, 2-16:1) transport, ER membrane-cell envelope (No1), encoded by A0A3F2Y9U2_DEKBR.
- phosphatidyl-L-serine (1-18:1, 2-16:1) [cell envelope] + 3.5162e-11 prot_A0A3F2Y9U2 [cytoplasm] => phosphatidyl-L-serine (1-18:1, 2-16:1) [endoplasmic reticulum membrane]. phosphatidyl-L-serine (1-18:1, 2-16:1) transport, ER membrane-cell envelope (reversible) (No1), encoded by A0A3F2Y9U2_DEKBR.
- 3.5162e-11 prot_A0A3F2Y9F7 [cytoplasm] + pmet_r_3816_REV [Golgi membrane] => phosphatidyl-L-serine (1-18:1, 2-16:1) [endoplasmic reticulum membrane]. phosphatidyl-L-serine (1-18:1, 2-16:1) transport, ER membrane-Golgi membrane (reversible) (No2), encoded by A0A3F2Y9F7_DEKBR.
- 3.5162e-11 prot_A0A3F2Y9F7 [cytoplasm] + pmet_r_3817 [endoplasmic reticulum membrane] => phosphatidyl-L-serine (1-16:0, 2-18:1) [Golgi membrane]. phosphatidyl-L-serine (1-16:0, 2-18:1) transport, ER membrane-Golgi membrane (No2), encoded by A0A3F2Y9F7_DEKBR.
- phosphatidyl-L-serine (1-16:0, 2-18:1) => pmet_r_3817_REV in the Golgi membrane. phosphatidyl-L-serine (1-16:0, 2-18:1) transport, ER membrane-Golgi membrane (reversible) (arm), encoded by A0A3F2Y9U2_DEKBR or A0A3F2Y9F7_DEKBR.
- 3.5162e-11 prot_A0A3F2Y9U2 [cytoplasm] + pmet_r_3817_REV [Golgi membrane] => phosphatidyl-L-serine (1-16:0, 2-18:1) [endoplasmic reticulum membrane]. phosphatidyl-L-serine (1-16:0, 2-18:1) transport, ER membrane-Golgi membrane (reversible) (No1), encoded by A0A3F2Y9U2_DEKBR.
- phosphatidyl-L-serine (1-16:0, 2-18:1) [endoplasmic reticulum membrane] => 0.762018 phosphatidyl-L-serine backbone [endoplasmic reticulum membrane] + 0.256429 C16:0 chain [cytoplasm] + 0.282467 C18:1 chain [cytoplasm]. phosphatidyl-L-serine (1-16:0, 2-18:1) [endoplasmic reticulum membrane] SLIME rxn, no gene assigned. NOTES: pseudo-reaction part of the SLIMEr formalism (PR #112); units in mg/gDWh
- phosphatidyl-L-serine (1-16:0, 2-18:1) [endoplasmic reticulum membrane] => phosphatidyl-L-serine (1-16:0, 2-18:1) [mitochondrial membrane]. phosphatidyl-L-serine (1-16:0, 2-18:1) transport, ER membrane-mitochondrial membrane, no gene assigned.
- phosphatidyl-L-serine (1-16:0, 2-18:1) [mitochondrial membrane] => phosphatidyl-L-serine (1-16:0, 2-18:1) [endoplasmic reticulum membrane]. phosphatidyl-L-serine (1-16:0, 2-18:1) transport, ER membrane-mitochondrial membrane (reversible), no gene assigned.
- phosphatidyl-L-serine (1-16:0, 2-18:1) [endoplasmic reticulum membrane] => phosphatidyl-L-serine (1-16:0, 2-18:1) [vacuolar membrane]. phosphatidyl-L-serine (1-16:0, 2-18:1) transport, ER membrane-vacuolar membrane, no gene assigned.
- phosphatidyl-L-serine (1-16:0, 2-18:1) [vacuolar membrane] => phosphatidyl-L-serine (1-16:0, 2-18:1) [endoplasmic reticulum membrane]. phosphatidyl-L-serine (1-16:0, 2-18:1) transport, ER membrane-vacuolar membrane (reversible), no gene assigned.
- phosphatidyl-L-serine (1-16:0, 2-18:1) => pmet_r_3817 in the endoplasmic reticulum membrane. phosphatidyl-L-serine (1-16:0, 2-18:1) transport, ER membrane-Golgi membrane (arm), encoded by A0A3F2Y9U2_DEKBR or A0A3F2Y9F7_DEKBR.
- 3.5162e-11 prot_A0A3F2Y9U2 [cytoplasm] + pmet_r_3817 [endoplasmic reticulum membrane] => phosphatidyl-L-serine (1-16:0, 2-18:1) [Golgi membrane]. phosphatidyl-L-serine (1-16:0, 2-18:1) transport, ER membrane-Golgi membrane (No1), encoded by A0A3F2Y9U2_DEKBR.
- phosphatidyl-L-serine (1-16:0, 2-18:1) [endoplasmic reticulum membrane] + 3.5162e-11 prot_A0A3F2Y9U2 [cytoplasm] => phosphatidyl-L-serine (1-16:0, 2-18:1) [cell envelope]. phosphatidyl-L-serine (1-16:0, 2-18:1) transport, ER membrane-cell envelope (No1), encoded by A0A3F2Y9U2_DEKBR.
- phosphatidyl-L-serine (1-16:0, 2-18:1) [cell envelope] + 3.5162e-11 prot_A0A3F2Y9U2 [cytoplasm] => phosphatidyl-L-serine (1-16:0, 2-18:1) [endoplasmic reticulum membrane]. phosphatidyl-L-serine (1-16:0, 2-18:1) transport, ER membrane-cell envelope (reversible) (No1), encoded by A0A3F2Y9U2_DEKBR.
- 3.5162e-11 prot_A0A3F2Y9F7 [cytoplasm] + pmet_r_3817_REV [Golgi membrane] => phosphatidyl-L-serine (1-16:0, 2-18:1) [endoplasmic reticulum membrane]. phosphatidyl-L-serine (1-16:0, 2-18:1) transport, ER membrane-Golgi membrane (reversible) (No2), encoded by A0A3F2Y9F7_DEKBR.
- 3.5162e-11 prot_A0A3F2Y9F7 [cytoplasm] + pmet_r_3818 [endoplasmic reticulum membrane] => phosphatidyl-L-serine (1-16:1, 2-18:1) [Golgi membrane]. phosphatidyl-L-serine (1-16:1, 2-18:1) transport, ER membrane-Golgi membrane (No2), encoded by A0A3F2Y9F7_DEKBR.
- phosphatidyl-L-serine (1-16:1, 2-18:1) => pmet_r_3818_REV in the Golgi membrane. phosphatidyl-L-serine (1-16:1, 2-18:1) transport, ER membrane-Golgi membrane (reversible) (arm), encoded by A0A3F2Y9U2_DEKBR or A0A3F2Y9F7_DEKBR.
- 3.5162e-11 prot_A0A3F2Y9U2 [cytoplasm] + pmet_r_3818_REV [Golgi membrane] => phosphatidyl-L-serine (1-16:1, 2-18:1) [endoplasmic reticulum membrane]. phosphatidyl-L-serine (1-16:1, 2-18:1) transport, ER membrane-Golgi membrane (reversible) (No1), encoded by A0A3F2Y9U2_DEKBR.
- phosphatidyl-L-serine (1-16:1, 2-18:1) [endoplasmic reticulum membrane] => 0.760002 phosphatidyl-L-serine backbone [endoplasmic reticulum membrane] + 0.254413 C16:1 chain [cytoplasm] + 0.282467 C18:1 chain [cytoplasm]. phosphatidyl-L-serine (1-16:1, 2-18:1) [endoplasmic reticulum membrane] SLIME rxn, no gene assigned. NOTES: pseudo-reaction part of the SLIMEr formalism (PR #112); units in mg/gDWh
- phosphatidyl-L-serine (1-16:1, 2-18:1) [endoplasmic reticulum membrane] => phosphatidyl-L-serine (1-16:1, 2-18:1) [mitochondrial membrane]. phosphatidyl-L-serine (1-16:1, 2-18:1) transport, ER membrane-mitochondrial membrane, no gene assigned.
- phosphatidyl-L-serine (1-16:1, 2-18:1) [mitochondrial membrane] => phosphatidyl-L-serine (1-16:1, 2-18:1) [endoplasmic reticulum membrane]. phosphatidyl-L-serine (1-16:1, 2-18:1) transport, ER membrane-mitochondrial membrane (reversible), no gene assigned.
- phosphatidyl-L-serine (1-16:1, 2-18:1) [endoplasmic reticulum membrane] => phosphatidyl-L-serine (1-16:1, 2-18:1) [vacuolar membrane]. phosphatidyl-L-serine (1-16:1, 2-18:1) transport, ER membrane-vacuolar membrane, no gene assigned.
- phosphatidyl-L-serine (1-16:1, 2-18:1) [vacuolar membrane] => phosphatidyl-L-serine (1-16:1, 2-18:1) [endoplasmic reticulum membrane]. phosphatidyl-L-serine (1-16:1, 2-18:1) transport, ER membrane-vacuolar membrane (reversible), no gene assigned.
- phosphatidyl-L-serine (1-16:1, 2-18:1) => pmet_r_3818 in the endoplasmic reticulum membrane. phosphatidyl-L-serine (1-16:1, 2-18:1) transport, ER membrane-Golgi membrane (arm), encoded by A0A3F2Y9U2_DEKBR or A0A3F2Y9F7_DEKBR.
- 3.5162e-11 prot_A0A3F2Y9U2 [cytoplasm] + pmet_r_3818 [endoplasmic reticulum membrane] => phosphatidyl-L-serine (1-16:1, 2-18:1) [Golgi membrane]. phosphatidyl-L-serine (1-16:1, 2-18:1) transport, ER membrane-Golgi membrane (No1), encoded by A0A3F2Y9U2_DEKBR.
- phosphatidyl-L-serine (1-16:1, 2-18:1) [endoplasmic reticulum membrane] + 3.5162e-11 prot_A0A3F2Y9U2 [cytoplasm] => phosphatidyl-L-serine (1-16:1, 2-18:1) [cell envelope]. phosphatidyl-L-serine (1-16:1, 2-18:1) transport, ER membrane-cell envelope (No1), encoded by A0A3F2Y9U2_DEKBR.
- phosphatidyl-L-serine (1-16:1, 2-18:1) [cell envelope] + 3.5162e-11 prot_A0A3F2Y9U2 [cytoplasm] => phosphatidyl-L-serine (1-16:1, 2-18:1) [endoplasmic reticulum membrane]. phosphatidyl-L-serine (1-16:1, 2-18:1) transport, ER membrane-cell envelope (reversible) (No1), encoded by A0A3F2Y9U2_DEKBR.
- 3.5162e-11 prot_A0A3F2Y9F7 [cytoplasm] + pmet_r_3818_REV [Golgi membrane] => phosphatidyl-L-serine (1-16:1, 2-18:1) [endoplasmic reticulum membrane]. phosphatidyl-L-serine (1-16:1, 2-18:1) transport, ER membrane-Golgi membrane (reversible) (No2), encoded by A0A3F2Y9F7_DEKBR.
- 3.5162e-11 prot_A0A3F2Y9F7 [cytoplasm] + pmet_r_3819 [endoplasmic reticulum membrane] => phosphatidyl-L-serine (1-18:0, 2-18:1) [Golgi membrane]. phosphatidyl-L-serine (1-18:0, 2-18:1) transport, ER membrane-Golgi membrane (No2), encoded by A0A3F2Y9F7_DEKBR.
- phosphatidyl-L-serine (1-18:0, 2-18:1) => pmet_r_3819_REV in the Golgi membrane. phosphatidyl-L-serine (1-18:0, 2-18:1) transport, ER membrane-Golgi membrane (reversible) (arm), encoded by A0A3F2Y9U2_DEKBR or A0A3F2Y9F7_DEKBR.
- 3.5162e-11 prot_A0A3F2Y9U2 [cytoplasm] + pmet_r_3819_REV [Golgi membrane] => phosphatidyl-L-serine (1-18:0, 2-18:1) [endoplasmic reticulum membrane]. phosphatidyl-L-serine (1-18:0, 2-18:1) transport, ER membrane-Golgi membrane (reversible) (No1), encoded by A0A3F2Y9U2_DEKBR.
- phosphatidyl-L-serine (1-18:0, 2-18:1) [endoplasmic reticulum membrane] => 0.790072 phosphatidyl-L-serine backbone [endoplasmic reticulum membrane] + 0.284483 C18:0 chain [cytoplasm] + 0.282467 C18:1 chain [cytoplasm]. phosphatidyl-L-serine (1-18:0, 2-18:1) [endoplasmic reticulum membrane] SLIME rxn, no gene assigned. NOTES: pseudo-reaction part of the SLIMEr formalism (PR #112); units in mg/gDWh
- phosphatidyl-L-serine (1-18:0, 2-18:1) [endoplasmic reticulum membrane] => phosphatidyl-L-serine (1-18:0, 2-18:1) [mitochondrial membrane]. phosphatidyl-L-serine (1-18:0, 2-18:1) transport, ER membrane-mitochondrial membrane, no gene assigned.
- phosphatidyl-L-serine (1-18:0, 2-18:1) [mitochondrial membrane] => phosphatidyl-L-serine (1-18:0, 2-18:1) [endoplasmic reticulum membrane]. phosphatidyl-L-serine (1-18:0, 2-18:1) transport, ER membrane-mitochondrial membrane (reversible), no gene assigned.
- phosphatidyl-L-serine (1-18:0, 2-18:1) [endoplasmic reticulum membrane] => phosphatidyl-L-serine (1-18:0, 2-18:1) [vacuolar membrane]. phosphatidyl-L-serine (1-18:0, 2-18:1) transport, ER membrane-vacuolar membrane, no gene assigned.
- phosphatidyl-L-serine (1-18:0, 2-18:1) [vacuolar membrane] => phosphatidyl-L-serine (1-18:0, 2-18:1) [endoplasmic reticulum membrane]. phosphatidyl-L-serine (1-18:0, 2-18:1) transport, ER membrane-vacuolar membrane (reversible), no gene assigned.
- phosphatidyl-L-serine (1-18:0, 2-18:1) => pmet_r_3819 in the endoplasmic reticulum membrane. phosphatidyl-L-serine (1-18:0, 2-18:1) transport, ER membrane-Golgi membrane (arm), encoded by A0A3F2Y9U2_DEKBR or A0A3F2Y9F7_DEKBR.
- 3.5162e-11 prot_A0A3F2Y9U2 [cytoplasm] + pmet_r_3819 [endoplasmic reticulum membrane] => phosphatidyl-L-serine (1-18:0, 2-18:1) [Golgi membrane]. phosphatidyl-L-serine (1-18:0, 2-18:1) transport, ER membrane-Golgi membrane (No1), encoded by A0A3F2Y9U2_DEKBR.
- phosphatidyl-L-serine (1-18:0, 2-18:1) [endoplasmic reticulum membrane] + 3.5162e-11 prot_A0A3F2Y9U2 [cytoplasm] => phosphatidyl-L-serine (1-18:0, 2-18:1) [cell envelope]. phosphatidyl-L-serine (1-18:0, 2-18:1) transport, ER membrane-cell envelope (No1), encoded by A0A3F2Y9U2_DEKBR.
- phosphatidyl-L-serine (1-18:0, 2-18:1) [cell envelope] + 3.5162e-11 prot_A0A3F2Y9U2 [cytoplasm] => phosphatidyl-L-serine (1-18:0, 2-18:1) [endoplasmic reticulum membrane]. phosphatidyl-L-serine (1-18:0, 2-18:1) transport, ER membrane-cell envelope (reversible) (No1), encoded by A0A3F2Y9U2_DEKBR.
- 3.5162e-11 prot_A0A3F2Y9F7 [cytoplasm] + pmet_r_3819_REV [Golgi membrane] => phosphatidyl-L-serine (1-18:0, 2-18:1) [endoplasmic reticulum membrane]. phosphatidyl-L-serine (1-18:0, 2-18:1) transport, ER membrane-Golgi membrane (reversible) (No2), encoded by A0A3F2Y9F7_DEKBR.
- 3.5162e-11 prot_A0A3F2Y9F7 [cytoplasm] + pmet_r_3820 [endoplasmic reticulum membrane] => phosphatidyl-L-serine (1-18:1, 2-18:1) [Golgi membrane]. phosphatidyl-L-serine (1-18:1, 2-18:1) transport, ER membrane-Golgi membrane (No2), encoded by A0A3F2Y9F7_DEKBR.
- phosphatidyl-L-serine (1-18:1, 2-18:1) => pmet_r_3820_REV in the Golgi membrane. phosphatidyl-L-serine (1-18:1, 2-18:1) transport, ER membrane-Golgi membrane (reversible) (arm), encoded by A0A3F2Y9U2_DEKBR or A0A3F2Y9F7_DEKBR.
- 3.5162e-11 prot_A0A3F2Y9U2 [cytoplasm] + pmet_r_3820_REV [Golgi membrane] => phosphatidyl-L-serine (1-18:1, 2-18:1) [endoplasmic reticulum membrane]. phosphatidyl-L-serine (1-18:1, 2-18:1) transport, ER membrane-Golgi membrane (reversible) (No1), encoded by A0A3F2Y9U2_DEKBR.
- phosphatidyl-L-serine (1-18:1, 2-18:1) [endoplasmic reticulum membrane] => 0.788056 phosphatidyl-L-serine backbone [endoplasmic reticulum membrane] + 0.564934 C18:1 chain [cytoplasm]. phosphatidyl-L-serine (1-18:1, 2-18:1) [endoplasmic reticulum membrane] SLIME rxn, no gene assigned. NOTES: pseudo-reaction part of the SLIMEr formalism (PR #112); units in mg/gDWh
- phosphatidyl-L-serine (1-18:1, 2-18:1) [endoplasmic reticulum membrane] => phosphatidyl-L-serine (1-18:1, 2-18:1) [mitochondrial membrane]. phosphatidyl-L-serine (1-18:1, 2-18:1) transport, ER membrane-mitochondrial membrane, no gene assigned.
- phosphatidyl-L-serine (1-18:1, 2-18:1) [mitochondrial membrane] => phosphatidyl-L-serine (1-18:1, 2-18:1) [endoplasmic reticulum membrane]. phosphatidyl-L-serine (1-18:1, 2-18:1) transport, ER membrane-mitochondrial membrane (reversible), no gene assigned.
- phosphatidyl-L-serine (1-18:1, 2-18:1) [endoplasmic reticulum membrane] => phosphatidyl-L-serine (1-18:1, 2-18:1) [vacuolar membrane]. phosphatidyl-L-serine (1-18:1, 2-18:1) transport, ER membrane-vacuolar membrane, no gene assigned.
- phosphatidyl-L-serine (1-18:1, 2-18:1) [vacuolar membrane] => phosphatidyl-L-serine (1-18:1, 2-18:1) [endoplasmic reticulum membrane]. phosphatidyl-L-serine (1-18:1, 2-18:1) transport, ER membrane-vacuolar membrane (reversible), no gene assigned.
- phosphatidyl-L-serine (1-18:1, 2-18:1) => pmet_r_3820 in the endoplasmic reticulum membrane. phosphatidyl-L-serine (1-18:1, 2-18:1) transport, ER membrane-Golgi membrane (arm), encoded by A0A3F2Y9U2_DEKBR or A0A3F2Y9F7_DEKBR.
- 3.5162e-11 prot_A0A3F2Y9U2 [cytoplasm] + pmet_r_3820 [endoplasmic reticulum membrane] => phosphatidyl-L-serine (1-18:1, 2-18:1) [Golgi membrane]. phosphatidyl-L-serine (1-18:1, 2-18:1) transport, ER membrane-Golgi membrane (No1), encoded by A0A3F2Y9U2_DEKBR.
- phosphatidyl-L-serine (1-18:1, 2-18:1) [endoplasmic reticulum membrane] + 3.5162e-11 prot_A0A3F2Y9U2 [cytoplasm] => phosphatidyl-L-serine (1-18:1, 2-18:1) [cell envelope]. phosphatidyl-L-serine (1-18:1, 2-18:1) transport, ER membrane-cell envelope (No1), encoded by A0A3F2Y9U2_DEKBR.
- phosphatidyl-L-serine (1-18:1, 2-18:1) [cell envelope] + 3.5162e-11 prot_A0A3F2Y9U2 [cytoplasm] => phosphatidyl-L-serine (1-18:1, 2-18:1) [endoplasmic reticulum membrane]. phosphatidyl-L-serine (1-18:1, 2-18:1) transport, ER membrane-cell envelope (reversible) (No1), encoded by A0A3F2Y9U2_DEKBR.
- 3.5162e-11 prot_A0A3F2Y9F7 [cytoplasm] + pmet_r_3820_REV [Golgi membrane] => phosphatidyl-L-serine (1-18:1, 2-18:1) [endoplasmic reticulum membrane]. phosphatidyl-L-serine (1-18:1, 2-18:1) transport, ER membrane-Golgi membrane (reversible) (No2), encoded by A0A3F2Y9F7_DEKBR.
- H2O [endoplasmic reticulum membrane] + ATP [endoplasmic reticulum membrane] + phospholipid [endoplasmic reticulum membrane] + 7.716e-10 prot_A0A3F2Y9F7 [cytoplasm] => H+ [endoplasmic reticulum membrane] + phosphate [endoplasmic reticulum membrane] + phospholipid [Golgi membrane] + ADP [endoplasmic reticulum membrane]. Probable phospholipid-transporting ATPase DNF3 (EC 3.6.3.1) (Aminophospholipid translocase) (APT) (Phospholipid translocase) (PLT) (No1), encoded by A0A3F2Y9F7_DEKBR.
- 8.704 prot_pool => prot_A0A3F2Y9G3 in the cytoplasm. draw_prot_A0A3F2Y9G3, encoded by A0A3F2Y9G3_DEKBR.
- 75.3444 prot_pool => prot_A0A3F2Y9G7 in the cytoplasm. draw_prot_A0A3F2Y9G7, encoded by A0A3F2Y9G7_DEKBR.
- 50.4618 prot_pool => prot_A0A3F2Y9H9 in the cytoplasm. draw_prot_A0A3F2Y9H9, encoded by A0A3F2Y9H9_DEKBR.
- 19.3656 prot_pool => prot_A0A3F2Y9L1 in the cytoplasm. draw_prot_A0A3F2Y9L1, encoded by A0A3F2Y9L1_DEKBR.
- 7.3123 prot_pool => prot_A0A3F2Y9N1 in the cytoplasm. draw_prot_A0A3F2Y9N1, encoded by A0A3F2Y9N1_DEKBR.
- 46.5988 prot_pool => prot_A0A3F2Y9P9 in the cytoplasm. draw_prot_A0A3F2Y9P9, encoded by A0A3F2Y9P9_DEKBR.
- 21.7461 prot_pool => prot_A0A3F2Y9Q9 in the cytoplasm. draw_prot_A0A3F2Y9Q9, encoded by A0A3F2Y9Q9_DEKBR.
- H2O + ribonucleoside 5'-triphosphate + 2.8935e-10 prot_A0A3F2Y9Q9 => diphosphate + H+ + ribonucleoside 5'-phosphate in the cytoplasm. nucleoside-triphosphate diphosphohydrolase (No1), encoded by A0A3F2Y9Q9_DEKBR.
- dTTP + H2O + 6.4599e-06 prot_A0A3F2Y9Q9 => diphosphate + dTMP + H+ in the cytoplasm. dTTP diphosphohydrolase (No1), encoded by A0A3F2Y9Q9_DEKBR.
- H2O + 2'-deoxyribonucleoside 5'-triphosphate + 2.8935e-10 prot_A0A3F2Y9Q9 => diphosphate + H+ + 2'-deoxyribonucleoside 5'-phosphate in the cytoplasm. Inosine triphosphate pyrophosphatase (ITPase) (Inosine triphosphatase) (EC 3.6.1.9) (Hydroxylaminopurine sensitivity protein 1) (Non-canonical purine NTP pyrophosphatase) (Non-standard purine NTP pyrophosphatase) (Nucleoside-triphosphate diphosphatase) (Nucleoside-triphosphate pyrophosphatase) (NTPase) (No1), encoded by A0A3F2Y9Q9_DEKBR.
- diphosphate + H+ + 2'-deoxyribonucleoside 5'-phosphate + 3.5162e-06 prot_A0A3F2Y9Q9 => H2O + 2'-deoxyribonucleoside 5'-triphosphate in the cytoplasm. Inosine triphosphate pyrophosphatase (ITPase) (Inosine triphosphatase) (EC 3.6.1.9) (Hydroxylaminopurine sensitivity protein 1) (Non-canonical purine NTP pyrophosphatase) (Non-standard purine NTP pyrophosphatase) (Nucleoside-triphosphate diphosphatase) (Nucleoside-triphosphate pyrophosphatase) (NTPase) (reversible) (No1), encoded by A0A3F2Y9Q9_DEKBR.
- 49.8465 prot_pool => prot_A0A3F2Y9S9 in the cytoplasm. draw_prot_A0A3F2Y9S9, encoded by A0A3F2Y9S9_DEKBR.
- H+ [endoplasmic reticulum membrane] + phosphatidate (1-16:0, 2-16:1) [endoplasmic reticulum membrane] + CTP [endoplasmic reticulum membrane] + 3.1141e-05 prot_A0A3F2Y9S9 [cytoplasm] => diphosphate [endoplasmic reticulum membrane] + CDP-diacylglycerol (1-16:0, 2-16:1) [endoplasmic reticulum membrane]. CDP-diacylglycerol synthase (1-16:0, 2-16:1), ER membrane (No1), encoded by A0A3F2Y9S9_DEKBR.
- diphosphate [endoplasmic reticulum membrane] + CDP-diacylglycerol (1-16:0, 2-16:1) [endoplasmic reticulum membrane] + 3.1141e-05 prot_A0A3F2Y9S9 [cytoplasm] => H+ [endoplasmic reticulum membrane] + phosphatidate (1-16:0, 2-16:1) [endoplasmic reticulum membrane] + CTP [endoplasmic reticulum membrane]. CDP-diacylglycerol synthase (1-16:0, 2-16:1), ER membrane (reversible) (No1), encoded by A0A3F2Y9S9_DEKBR.
- phosphatidate (1-16:0, 2-16:1) [endoplasmic reticulum membrane] => phosphatidate (1-16:0, 2-16:1) [mitochondrial membrane]. phosphatidate (1-16:0, 2-16:1) transport, ER membrane-mitochondrial membrane, no gene assigned.
- phosphatidate (1-16:0, 2-16:1) [mitochondrial membrane] => phosphatidate (1-16:0, 2-16:1) [endoplasmic reticulum membrane]. phosphatidate (1-16:0, 2-16:1) transport, ER membrane-mitochondrial membrane (reversible), no gene assigned.
- phosphatidate (1-16:0, 2-16:1) [endoplasmic reticulum membrane] => phosphatidate (1-16:0, 2-16:1) [Golgi membrane]. phosphatidate (1-16:0, 2-16:1) transport, ER membrane-Golgi membrane, no gene assigned.
- phosphatidate (1-16:0, 2-16:1) + ATP => ADP + 1,2-diacylglycerol 3-diphosphate (1-16:0, 2-16:1) in the Golgi membrane. PA kinase (1-16:0, 2-16:1), Golgi membrane, no gene assigned.
- ADP + 1,2-diacylglycerol 3-diphosphate (1-16:0, 2-16:1) => phosphatidate (1-16:0, 2-16:1) + ATP in the Golgi membrane. PA kinase (1-16:0, 2-16:1), Golgi membrane (reversible), no gene assigned.
- phosphatidate (1-16:0, 2-16:1) [Golgi membrane] => phosphatidate (1-16:0, 2-16:1) [endoplasmic reticulum membrane]. phosphatidate (1-16:0, 2-16:1) transport, ER membrane-Golgi membrane (reversible), no gene assigned.
- phosphatidate (1-16:0, 2-16:1) [endoplasmic reticulum membrane] => phosphatidate (1-16:0, 2-16:1) [vacuolar membrane]. phosphatidate (1-16:0, 2-16:1) transport, ER membrane-vacuolar membrane, no gene assigned.
- phosphatidate (1-16:0, 2-16:1) + ATP => ADP + 1,2-diacylglycerol 3-diphosphate (1-16:0, 2-16:1) in the vacuolar membrane. PA kinase (1-16:0, 2-16:1), vacuolar membrane, no gene assigned.
- ADP + 1,2-diacylglycerol 3-diphosphate (1-16:0, 2-16:1) => phosphatidate (1-16:0, 2-16:1) + ATP in the vacuolar membrane. PA kinase (1-16:0, 2-16:1), vacuolar membrane (reversible), no gene assigned.
- phosphatidate (1-16:0, 2-16:1) [vacuolar membrane] => phosphatidate (1-16:0, 2-16:1) [endoplasmic reticulum membrane]. phosphatidate (1-16:0, 2-16:1) transport, ER membrane-vacuolar membrane (reversible), no gene assigned.
- phosphatidate (1-16:0, 2-16:1) [endoplasmic reticulum membrane] => 0.64487 phosphatidate backbone [endoplasmic reticulum membrane] + 0.256429 C16:0 chain [cytoplasm] + 0.254413 C16:1 chain [cytoplasm]. phosphatidate (1-16:0, 2-16:1) [endoplasmic reticulum membrane] SLIME rxn, no gene assigned. NOTES: pseudo-reaction part of the SLIMEr formalism (PR #112); units in mg/gDWh
- phosphatidate backbone [endoplasmic reticulum membrane] => phosphatidate backbone [cytoplasm]. phosphatidate transport, no gene assigned. NOTES: pseudo-reaction part of the SLIMEr formalism (PR #112); units in mg/gDWh
- phosphatidate (1-16:0, 2-16:1) [endoplasmic reticulum membrane] => phosphatidate (1-16:0, 2-16:1) [cell envelope]. phosphatidate (1-16:0, 2-16:1) transport, cell envelope-ER membrane (reversible), no gene assigned.
- phosphatidate (1-16:0, 2-16:1) [cell envelope] => phosphatidate (1-16:0, 2-16:1) [endoplasmic reticulum membrane]. phosphatidate (1-16:0, 2-16:1) transport, cell envelope-ER membrane, no gene assigned.
- CTP [endoplasmic reticulum membrane] => CTP [cytoplasm]. CTP transport, cytoplasm-ER membrane (reversible), no gene assigned.
- CMP [mitochondrion] + CTP [cytoplasm] + H+ [cytoplasm] => CMP [cytoplasm] + CTP [mitochondrion] + H+ [mitochondrion]. CTP transport, encoded by A0A3F2XWR1_DEKBR.
- CTP [mitochondrion] => CTP [mitochondrial membrane]. CTP transport, mitochondrion-mitochondrial membrane, encoded by A0A3F2XWR1_DEKBR.
- CTP [mitochondrial membrane] => CTP [mitochondrion]. CTP transport, mitochondrion-mitochondrial membrane (reversible), encoded by A0A3F2XWR1_DEKBR.
- CTP + phosphatidate => diphosphate + H+ + CDP-diacylglycerol in the mitochondrion. CTP:phosphatidate cytidyltransferase (EC 2.7.7.41), encoded by A0A3F2Y8Z2_DEKBR. NOTES: added after new annotation (PR #142)
- diphosphate + H+ + CDP-diacylglycerol => CTP + phosphatidate in the mitochondrion. CTP:phosphatidate cytidyltransferase (reversible) (EC 2.7.7.41), encoded by A0A3F2Y8Z2_DEKBR. NOTES: added after new annotation (PR #142)
- CMP [mitochondrion] + CTP [cytoplasm] + 2 H+ [cytoplasm] => CMP [cytoplasm] + CTP [mitochondrion] + 2 H+ [mitochondrion]. CTP/CMP antiport, encoded by A0A3F2XWR1_DEKBR.
- CTP [cytoplasm] => CTP [endoplasmic reticulum membrane]. CTP transport, cytoplasm-ER membrane, no gene assigned.
- H+ [endoplasmic reticulum membrane] + phosphatidate (1-16:1, 2-16:1) [endoplasmic reticulum membrane] + CTP [endoplasmic reticulum membrane] + 3.1141e-05 prot_A0A3F2Y9S9 [cytoplasm] => diphosphate [endoplasmic reticulum membrane] + CDP-diacylglycerol (1-16:1, 2-16:1) [endoplasmic reticulum membrane]. CDP-diacylglycerol synthase (1-16:1, 2-16:1), ER membrane (No1), encoded by A0A3F2Y9S9_DEKBR.
- diphosphate [endoplasmic reticulum membrane] + CDP-diacylglycerol (1-16:1, 2-16:1) [endoplasmic reticulum membrane] + 3.1141e-05 prot_A0A3F2Y9S9 [cytoplasm] => H+ [endoplasmic reticulum membrane] + phosphatidate (1-16:1, 2-16:1) [endoplasmic reticulum membrane] + CTP [endoplasmic reticulum membrane]. CDP-diacylglycerol synthase (1-16:1, 2-16:1), ER membrane (reversible) (No1), encoded by A0A3F2Y9S9_DEKBR.
- phosphatidate (1-16:1, 2-16:1) [endoplasmic reticulum membrane] => phosphatidate (1-16:1, 2-16:1) [mitochondrial membrane]. phosphatidate (1-16:1, 2-16:1) transport, ER membrane-mitochondrial membrane, no gene assigned.
- phosphatidate (1-16:1, 2-16:1) [mitochondrial membrane] => phosphatidate (1-16:1, 2-16:1) [endoplasmic reticulum membrane]. phosphatidate (1-16:1, 2-16:1) transport, ER membrane-mitochondrial membrane (reversible), no gene assigned.
- phosphatidate (1-16:1, 2-16:1) [endoplasmic reticulum membrane] => phosphatidate (1-16:1, 2-16:1) [Golgi membrane]. phosphatidate (1-16:1, 2-16:1) transport, ER membrane-Golgi membrane, no gene assigned.
- phosphatidate (1-16:1, 2-16:1) + ATP => ADP + 1,2-diacylglycerol 3-diphosphate (1-16:1, 2-16:1) in the Golgi membrane. PA kinase (1-16:1, 2-16:1), Golgi membrane, no gene assigned.
- ADP + 1,2-diacylglycerol 3-diphosphate (1-16:1, 2-16:1) => phosphatidate (1-16:1, 2-16:1) + ATP in the Golgi membrane. PA kinase (1-16:1, 2-16:1), Golgi membrane (reversible), no gene assigned.
- phosphatidate (1-16:1, 2-16:1) [Golgi membrane] => phosphatidate (1-16:1, 2-16:1) [endoplasmic reticulum membrane]. phosphatidate (1-16:1, 2-16:1) transport, ER membrane-Golgi membrane (reversible), no gene assigned.
- phosphatidate (1-16:1, 2-16:1) [endoplasmic reticulum membrane] => phosphatidate (1-16:1, 2-16:1) [vacuolar membrane]. phosphatidate (1-16:1, 2-16:1) transport, ER membrane-vacuolar membrane, no gene assigned.
- phosphatidate (1-16:1, 2-16:1) + ATP => ADP + 1,2-diacylglycerol 3-diphosphate (1-16:1, 2-16:1) in the vacuolar membrane. PA kinase (1-16:1, 2-16:1), vacuolar membrane, no gene assigned.
- ADP + 1,2-diacylglycerol 3-diphosphate (1-16:1, 2-16:1) => phosphatidate (1-16:1, 2-16:1) + ATP in the vacuolar membrane. PA kinase (1-16:1, 2-16:1), vacuolar membrane (reversible), no gene assigned.
- phosphatidate (1-16:1, 2-16:1) [vacuolar membrane] => phosphatidate (1-16:1, 2-16:1) [endoplasmic reticulum membrane]. phosphatidate (1-16:1, 2-16:1) transport, ER membrane-vacuolar membrane (reversible), no gene assigned.
- phosphatidate (1-16:1, 2-16:1) [endoplasmic reticulum membrane] => 0.64487 phosphatidate backbone [endoplasmic reticulum membrane] + 0.508826 C16:1 chain [cytoplasm]. phosphatidate (1-16:1, 2-16:1) [endoplasmic reticulum membrane] SLIME rxn, no gene assigned. NOTES: pseudo-reaction part of the SLIMEr formalism (PR #112); units in mg/gDWh
- phosphatidate (1-16:1, 2-16:1) [endoplasmic reticulum membrane] => phosphatidate (1-16:1, 2-16:1) [cell envelope]. phosphatidate (1-16:1, 2-16:1) transport, cell envelope-ER membrane (reversible), no gene assigned.
- phosphatidate (1-16:1, 2-16:1) [cell envelope] => phosphatidate (1-16:1, 2-16:1) [endoplasmic reticulum membrane]. phosphatidate (1-16:1, 2-16:1) transport, cell envelope-ER membrane, no gene assigned.
- H+ [endoplasmic reticulum membrane] + phosphatidate (1-18:0, 2-16:1) [endoplasmic reticulum membrane] + CTP [endoplasmic reticulum membrane] + 3.1141e-05 prot_A0A3F2Y9S9 [cytoplasm] => diphosphate [endoplasmic reticulum membrane] + CDP-diacylglycerol (1-18:0, 2-16:1) [endoplasmic reticulum membrane]. CDP-diacylglycerol synthase (1-18:0, 2-16:1), ER membrane (No1), encoded by A0A3F2Y9S9_DEKBR.